Organism: Magnolia biondii
Source: MapMan bin assignment (PLAZA 5.0)

Genes assigned to this bin (2):
- MBI16_g27588_MAGBIO
- MBI10_g14780_MAGBIO

MapMan bin: Cell cycle organisation > DNA replication > telomere replication > telomere integrity maintenance complex > component CTC1
Identifier: 13.2.5.2.3
Parent bin: Cell cycle organisation > DNA replication > telomere replication > telomere integrity maintenance complex
